Organism: Homo sapiens
Evidence: text mining, prediction, high-throughput screens or automatic expansion of pathway diagrams; not curated as such by hand

Text-mined or predicted regulation:
- Transcription factors without a cited paper, each regulates transcription of [this gene product]: AR [IntAct, DoRothEA confidence D]; CTCF, E2F1, FOXA1, GATA2, GATA3 [PAZAR, DoRothEA confidence D]; STAT3 [ENCODE-proximal]; VDR [ReMap, DoRothEA confidence D]

Target: STEAP2
Identifier: Q8NFT2
Protein name: Metalloreductase STEAP2